Organism: Achromobacter kerstersii. Proteins placed by automatic annotation (unreviewed entries).

Sub-pathway: L-histidine from 5-phospho-alpha-D-ribose 1-diphosphate
Step 1 of 9: ATP phosphoribosyltransferase (EC 2.4.2.17). Genes: hisG (LMG3441_03903, A0A6S7AAB5)
  1-(5-phospho-beta-D-ribosyl)-ATP + diphosphate = 5-phospho-alpha-D-ribose 1-diphosphate + ATP [RHEA:18473]
Step 2 of 9: phosphoribosyl-ATP diphosphatase (EC 3.6.1.31). Genes: hisE (LMG3441_03911, A0A6S7ABT3)
  1-(5-phospho-beta-D-ribosyl)-ATP + H2O = 1-(5-phospho-beta-D-ribosyl)-5'-AMP + diphosphate + H(+) [RHEA:22828]
Step 3 of 9: phosphoribosyl-AMP cyclohydrolase (EC 3.5.4.19); phosphoribosyl-ATP diphosphatase (EC 3.6.1.31). Genes: hisI (LMG3441_03910, A0A6S7B8L4)
  1-(5-phospho-beta-D-ribosyl)-5'-AMP + H2O = 1-(5-phospho-beta-D-ribosyl)-5-[(5-phospho-beta-D-ribosylamino)methylideneamino]imidazole-4-carboxamide [RHEA:20049]
  1-(5-phospho-beta-D-ribosyl)-ATP + H2O = 1-(5-phospho-beta-D-ribosyl)-5'-AMP + diphosphate + H(+) [RHEA:22828]
Step 4 of 9: 1-(5-phosphoribosyl)-5-[(5-phosphoribosylamino)methylideneamino]imidazole-4-carboxamide isomerase (EC 5.3.1.16). Genes: hisA (LMG3441_03908, A0A6S7BND2)
  1-(5-phospho-beta-D-ribosyl)-5-[(5-phospho-beta-D-ribosylamino)methylideneamino]imidazole-4-carboxamide = 5-[(5-phospho-1-deoxy-D-ribulos-1-ylimino)methylamino]-1-(5-phospho-beta-D-ribosyl)imidazole-4-carboxamide [RHEA:15469]
Step 5 of 9: imidazole glycerol-phosphate synthase (EC 4.3.2.10). Genes: hisF (LMG3441_03909, A0A6S7AA50)
  5-[(5-phospho-1-deoxy-D-ribulos-1-ylimino)methylamino]-1-(5-phospho-beta-D-ribosyl)imidazole-4-carboxamide + L-glutamine = D-erythro-1-(imidazol-4-yl)glycerol 3-phosphate + 5-amino-1-(5-phospho-beta-D-ribosyl)imidazole-4-carboxamide + L-glutamate + H(+) [RHEA:24793]
Step 5 of 9: imidazole glycerol-phosphate synthase (EC 4.3.2.10); glutaminase (EC 3.5.1.2). Genes: hisH (LMG3441_03907, A0A6S7AJ73)
  5-[(5-phospho-1-deoxy-D-ribulos-1-ylimino)methylamino]-1-(5-phospho-beta-D-ribosyl)imidazole-4-carboxamide + L-glutamine = D-erythro-1-(imidazol-4-yl)glycerol 3-phosphate + 5-amino-1-(5-phospho-beta-D-ribosyl)imidazole-4-carboxamide + L-glutamate + H(+) [RHEA:24793]
  L-glutamine + H2O = L-glutamate + NH4(+) [RHEA:15889]
Step 6 of 9: imidazoleglycerol-phosphate dehydratase (EC 4.2.1.19). Genes: hisB (LMG3441_03906, A0A6S7ABS6)
  D-erythro-1-(imidazol-4-yl)glycerol 3-phosphate = 3-(imidazol-4-yl)-2-oxopropyl phosphate + H2O [RHEA:11040]
Step 7 of 9: histidinol-phosphate transaminase (EC 2.6.1.9). Genes: hisC_1 (LMG3441_00706, A0A6S6Z9F7), hisC_2 (LMG3441_02050, A0A6S6ZT61), hisC_3 (LMG3441_02365, A0A6S6ZW59), hisC2 (LMG3441_03905, A0A6S7AIV5)
  L-histidinol phosphate + 2-oxoglutarate = 3-(imidazol-4-yl)-2-oxopropyl phosphate + L-glutamate [RHEA:23744]
Step 8 of 9: histidinol-phosphatase (EC 3.1.3.15). Genes: cysQ_1 (LMG3441_03420, A0A6S7B3V3)
  L-histidinol phosphate + H2O = L-histidinol + phosphate [RHEA:14465]
Step 9 of 9: histidinol dehydrogenase (EC 1.1.1.23). Genes: hisD (LMG3441_03904, A0A6S7BNB8)
  L-histidinol + 2 NAD(+) + H2O = L-histidine + 2 NADH + 3 H(+) [RHEA:20641]

Not placed at a step:
Other members. Genes: hisZ (LMG3441_02370, A0A6S6ZYY8)

Pathway: L-histidine biosynthesis (amino-acid biosynthesis) in Achromobacter kerstersii.
